A KEGG organism pathway
Organism: Callithrix jacchus (white-tufted-ear marmoset) (Eukaryotes > Animals > Mammals > Primates)
Projected from a reference pathway through KEGG orthologs, so not all of it need apply to this organism.

## Interactions and regulation (reference wiring, genes placed by orthology)
  Key: -> activation, -| inhibition, => induced expression, =| repressed expression, --- binding, -+- dissociation, ..> indirect effect, -/- lost interaction, ... state change.
  GNRH1/GNRH2 -> GNRHR/GNRHR2
  GNRHR/GNRHR2 -> GNAS/103787209 [GNAS]; GNAQ/GNA11
  GNAS/103787209 [GNAS] -> ADCY1 group (ADCY1, ADCY2, ADCY3, ADCY4, ADCY5, ADCY6, ADCY7, ADCY8, ADCY9)
  ADCY1 group is linked to PRKACG group (PRKACG, PRKACB, PRKACA, 100407753 [PKA], 100408115 [PKA]) via 3',5'-Cyclic AMP
  PRKACG group -> ATF4 (phosphorylation)
  GNAQ/GNA11 -> PLCB3 group (PLCB3, PLCB2, PLCB1, PLCB4)
  PLCB3 group is linked to ITPR1/100390843 [ITPR3] via D-myo-Inositol 1,4,5-trisphosphate
  PLCB3 group is linked to PRKCA/PRKCB/PRKCD via Diacylglycerol
  ITPR1/100390843 [ITPR3] is linked to CALM1 group (CALM1, CALM2, CALM3, CALML3, CALML5, CALML6, CALML4) via Calcium cation
  CALM1 group -> CAMK2D group (CAMK2D, CAMK2G, CAMK2A, CAMK2B, LOC100391424)
  PRKCA/PRKCB/PRKCD ..> MAP3K1 group (MAP3K1, MAP3K2, MAP3K3, MAP3K4); MAPK7; PLA2G4F group (PLA2G4F, PLA2G4D, PLA2G4E, PLA2G4A); PLD1/PLD2; SRC; PTK2B; MMP14
  PRKCA/PRKCB/PRKCD -> RAF1 (phosphorylation)
  MAP3K1 group -> MAP2K3/MAP2K6 (phosphorylation)
  MAP2K3/MAP2K6 -> MAPK11 group (MAPK11, MAPK12, MAPK14, MAPK13) (phosphorylation)
  MMP14 --- MMP2
  MMP2 -> HBEGF
  HBEGF -> EGFR
  EGFR -> GRB2
  GRB2 -> SOS1/SOS2
  SOS1/SOS2 -> HRAS/NRAS
  HRAS/NRAS -> RAF1
  RAF1 -> MAP2K1/MAP2K2 (phosphorylation)
  MAP2K1/MAP2K2 -> MAPK1/MAPK3 (phosphorylation)
  MAPK1/MAPK3 -> ELK1; EGR1 (phosphorylation)
  SRC ..> CDC42
  SRC -> EGFR (phosphorylation)
  SRC -> HRAS/NRAS (indirect effect)
  CDC42 ..> MAP3K1
  MAP3K1 -> MAP2K4/MAP2K7 (phosphorylation)
  MAP2K4/MAP2K7 -> MAPK8/MAPK9/MAPK10 (phosphorylation)
  MAPK8/MAPK9/MAPK10 -> JUN (phosphorylation)

## Genes
  GNRH1 (100409186): gonadotropin releasing hormone 1 [K05252]
  GNRH2 (103792807): gonadotropin releasing hormone 2 [K05252]
  GNRHR (100385305): gonadotropin releasing hormone receptor [K04280]
  GNRHR2 (100399755): gonadotropin-releasing hormone II receptor-like [K04280]
  GNAS (100408515): guanine nucleotide-binding protein G(s) subunit alpha isoforms XLas isoform X2 [K04632]
  103787209: guanine nucleotide-binding protein G(s) subunit alpha [K04632]
  ADCY1 (100394265): adenylate cyclase type 1 [K08041; EC 4.6.1.1]
  ADCY2 (100385658): adenylate cyclase type 2 [K08042; EC 4.6.1.1]
  ADCY3 (100415165): adenylate cyclase type 3 isoform X1 [K08043; EC 4.6.1.1]
  ADCY4 (100415141): adenylate cyclase type 4 isoform X1 [K08044; EC 4.6.1.1]
  ADCY5 (100412782): adenylate cyclase type 5 isoform X1 [K08045; EC 4.6.1.1]
  ADCY6 (100406617): adenylate cyclase type 6 isoform X1 [K08046; EC 4.6.1.1]
  ADCY7 (100404620): adenylate cyclase type 7 isoform X1 [K08047; EC 4.6.1.1]
  ADCY8 (100404484): adenylate cyclase type 8 isoform X1 [K08048; EC 4.6.1.1]
  ADCY9 (100405403): adenylate cyclase type 9 isoform X2 [K08049; EC 4.6.1.1]
  PRKACG (100392123): LOW QUALITY PROTEIN: cAMP-dependent protein kinase catalytic subunit gamma [K04345; EC 2.7.11.11]
  100407753: cAMP-dependent protein kinase catalytic subunit alpha [K04345; EC 2.7.11.11]
  100408115: cAMP-dependent protein kinase catalytic subunit gamma-like [K04345; EC 2.7.11.11]
  PRKACB (100407692): cAMP-dependent protein kinase catalytic subunit beta isoform X1 [K04345; EC 2.7.11.11]
  PRKACA (100400737): LOW QUALITY PROTEIN: cAMP-dependent protein kinase catalytic subunit alpha [K04345; EC 2.7.11.11]
  ATF4 (100392193): cyclic AMP-dependent transcription factor ATF-4 [K04374]
  GNAQ (100403006): guanine nucleotide-binding protein G(q) subunit alpha isoform X2 [K04634]
  GNA11 (100386734): guanine nucleotide-binding protein subunit alpha-11 isoform X1 [K04635]
  PLCB3 (100400803): 1-phosphatidylinositol 4,5-bisphosphate phosphodiesterase beta-3 isoform X1 [K05858; EC 3.1.4.11]
  PLCB2 (100386921): 1-phosphatidylinositol 4,5-bisphosphate phosphodiesterase beta-2 isoform X1 [K05858; EC 3.1.4.11]
  PLCB1 (100409716): 1-phosphatidylinositol 4,5-bisphosphate phosphodiesterase beta-1 isoform X1 [K05858; EC 3.1.4.11]
  PLCB4 (100410075): 1-phosphatidylinositol 4,5-bisphosphate phosphodiesterase beta-4 isoform X3 [K05858; EC 3.1.4.11]
  ITPR1 (100385763): inositol 1,4,5-trisphosphate receptor type 1 [K04958]
  100390843: inositol 1,4,5-trisphosphate receptor type 3 isoform X1 [K04960]
  CALM1 (100390180): calmodulin-1 [K02183]
  CALM2 (100386819): calmodulin-2 isoform X2 [K02183]
  CALM3 (100406081): calmodulin-3 [K02183]
  CALML3 (100408289): calmodulin-like protein 3 [K02183]
  CALML5 (100407929): calmodulin like 5 [K02183]
  CALML6 (100392199): calmodulin-like protein 6 isoform X1 [K02183]
  CALML4 (100396690): calmodulin-like protein 4 isoform X2 [K02183]
  CAMK2D (100397956): calcium/calmodulin-dependent protein kinase type II subunit delta isoform X9 [K04515; EC 2.7.11.17]
  CAMK2G (100405903): calcium/calmodulin-dependent protein kinase type II subunit gamma isoform X1 [K04515; EC 2.7.11.17]
  LOC100391424 (100391424): calcium\/calmodulin-dependent protein kinase type II subunit delta-like [K04515; EC 2.7.11.17]
  CAMK2A (100390938): calcium/calmodulin-dependent protein kinase type II subunit alpha isoform X1 [K04515; EC 2.7.11.17]
  CAMK2B (100410352): calcium/calmodulin-dependent protein kinase type II subunit beta isoform X4 [K04515; EC 2.7.11.17]
  PRKCA (100391814): protein kinase C alpha type [K02677; EC 2.7.11.13]
  PRKCB (100410136): protein kinase C beta type isoform X1 [K19662; EC 2.7.11.13]
  PRKCD (100395399): protein kinase C delta type [K06068; EC 2.7.11.13]
  CACNA1C (100406735): voltage-dependent L-type calcium channel subunit alpha-1C isoform X36 [K04850]
  CACNA1D (100397940): voltage-dependent L-type calcium channel subunit alpha-1D isoform X11 [K04851]
  CACNA1F (100386041): voltage-dependent L-type calcium channel subunit alpha-1F isoform X1 [K04853]
  CACNA1S (100390112): voltage-dependent L-type calcium channel subunit alpha-1S isoform X1 [K04857]
  MAP3K1 (100389500): mitogen-activated protein kinase kinase kinase 1 [K04416; EC 2.7.11.25]
  MAP3K2 (100406711): mitogen-activated protein kinase kinase kinase 2 [K04420; EC 2.7.11.25]
  MAP3K3 (100409608): mitogen-activated protein kinase kinase kinase 3 isoform X1 [K04421; EC 2.7.11.25]
  MAP3K4 (100413660): mitogen-activated protein kinase kinase kinase 4 isoform X3 [K04428; EC 2.7.11.25]
  MAP2K3 (100398593): dual specificity mitogen-activated protein kinase kinase 3 isoform X2 [K04432; EC 2.7.12.2]
  MAP2K6 (100397389): dual specificity mitogen-activated protein kinase kinase 6 isoform X3 [K04433; EC 2.7.12.2]
  MAPK11 (100396611): mitogen-activated protein kinase 11 [K04441; EC 2.7.11.24]
  MAPK12 (100396967): mitogen-activated protein kinase 12 [K04441; EC 2.7.11.24]
  MAPK14 (100404377): mitogen-activated protein kinase 14 isoform X2 [K04441; EC 2.7.11.24]
  MAPK13 (100405093): mitogen-activated protein kinase 13 isoform X1 [K04441; EC 2.7.11.24]
  MAPK7 (100400023): mitogen-activated protein kinase 7 [K04464; EC 2.7.11.24]
  PLA2G4F (100391709): LOW QUALITY PROTEIN: cytosolic phospholipase A2 zeta [K16342; EC 3.1.1.4]
  PLA2G4D (100400789): cytosolic phospholipase A2 delta [K16342; EC 3.1.1.4]
  PLA2G4E (100401154): cytosolic phospholipase A2 epsilon [K16342; EC 3.1.1.4]
  PLA2G4A (100402439): cytosolic phospholipase A2 isoform X1 [K16342; EC 3.1.1.4]
  PLD1 (100397093): phospholipase D1 isoform X1 [K01115; EC 3.1.4.4]
  PLD2 (100391217): phospholipase D2 isoform X1 [K01115; EC 3.1.4.4]
  SRC (100386165): proto-oncogene tyrosine-protein kinase Src isoform X1 [K05704; EC 2.7.10.2]
  CDC42 (100404291): cell division control protein 42 homolog isoform X1 [K04393]
  MAP2K4 (100386168): dual specificity mitogen-activated protein kinase kinase 4 isoform X2 [K04430; EC 2.7.12.2]
  MAP2K7 (100412930): dual specificity mitogen-activated protein kinase kinase 7 isoform X1 [K04431; EC 2.7.12.2]
  MAPK8 (100392721): mitogen-activated protein kinase 8 isoform X1 [K04440; EC 2.7.11.24]
  MAPK9 (100387686): mitogen-activated protein kinase 9 isoform X1 [K04440; EC 2.7.11.24]
  MAPK10 (100390109): mitogen-activated protein kinase 10 isoform X7 [K04440; EC 2.7.11.24]
  JUN (100400411): transcription factor Jun [K04448]
  CGB (100391685): chorionic gonadotropin, beta polypeptide [K08521]
  CGA (100389264): glycoprotein hormones alpha chain precursor [K08522]
  FSHB (100398993): follitropin subunit beta [K05250]
  PTK2B (100404210): protein-tyrosine kinase 2-beta [K05871; EC 2.7.10.2]
  MMP2 (100387448): 72 kDa type IV collagenase isoform X1 [K01398; EC 3.4.24.24]
  MMP14 (100389088): matrix metallopeptidase 14 [K07763; EC 3.4.24.80]
  HBEGF (100392997): proheparin-binding EGF-like growth factor [K08523]
  EGFR (100412158): epidermal growth factor receptor isoform X1 [K04361; EC 2.7.10.1]
  GRB2 (100395682): growth factor receptor-bound protein 2 [K04364]
  SOS1 (100414931): son of sevenless homolog 1 isoform X1 [K03099]
  SOS2 (100410124): son of sevenless homolog 2 isoform X1 [K03099]
  HRAS (100406017): GTPase HRas [K02833]
  NRAS (100414782): GTPase NRas isoform X2 [K07828]
  RAF1 (100415300): RAF proto-oncogene serine/threonine-protein kinase isoform X1 [K04366; EC 2.7.11.1]
  MAP2K1 (100387394): dual specificity mitogen-activated protein kinase kinase 1 isoform X1 [K04368; EC 2.7.12.2]
  MAP2K2 (100393991): dual specificity mitogen-activated protein kinase kinase 2 [K04369; EC 2.7.12.2]
  MAPK1 (100400700): mitogen-activated protein kinase 1 [K04371; EC 2.7.11.24]
  MAPK3 (100404815): mitogen-activated protein kinase 3 [K04371; EC 2.7.11.24]
  ELK1 (100393766): ETS domain-containing protein Elk-1 [K04375]
  EGR1 (100406530): early growth response 1 [K09203]

## Compounds on the reference map, across all species
Calcium cation; Diacylglycerol; Arachidonate; Phosphatidate; 3',5'-Cyclic AMP; D-myo-Inositol 1,4,5-trisphosphate

This pathway is GnRH signaling pathway - Callithrix jacchus (white-tufted-ear marmoset).
KEGG pathway cjc04912
Class: Organismal Systems > Endocrine system

Gonadotropin-releasing hormone (GnRH) secretion from the hypothalamus acts upon its receptor in the anterior pituitary to regulate the production and release of the gonadotropins, LH and FSH. The GnRHR is coupled to Gq/11 proteins to activate phospholipase C which transmits its signal to diacylglycerol (DAG) and inositol 1,4,5-trisphosphate (IP3). DAG activates the intracellular protein kinase C (PKC) pathway and IP3 stimulates release of intracellular calcium. In addition to the classical Gq/11, coupling of Gs is occasionally observed in a cell-specific fashion. Signaling downstream of protein kinase C (PKC) leads to transactivation of the epidermal growth factor (EGF) receptor and activation of mitogen-activated protein kinases (MAPKs), including extracellular-signal-regulated kinase (ERK), Jun N-terminal kinase (JNK) and p38 MAPK. Active MAPKs translocate to the nucleus, resulting in activation of transcription factors and rapid induction of early genes.

## Related pathways
  MAPK signaling pathway; Calcium signaling pathway; cAMP signaling pathway; Cytokine-cytokine receptor interaction; Neuroactive ligand-receptor interaction
